Organism: Chlamydomonas reinhardtii
Source: MapMan bin assignment (PLAZA 5.0)

Genes assigned to this bin (1):
- CHLRE_03g146507v5 (uncharacterized protein)

MapMan bin: Lipid metabolism > sphingolipid biosynthesis > serine C-palmitoyltransferase complex > catalytic subunit LCB1
Identifier: 5.4.1.1
Parent bin: Lipid metabolism > sphingolipid biosynthesis > serine C-palmitoyltransferase complex
